UDP-alpha-D-glucuronate biosynthesis in Pseudomonas jilinensis

Class: Nucleotide-sugar biosynthesis. Proteins placed by automatic annotation (unreviewed entries).

Sub-pathway: UDP-alpha-D-glucuronate from UDP-alpha-D-glucose
Step 1 of 1: UDP-glucose 6-dehydrogenase (EC 1.1.1.22). Genes: C2846_07830 (A0A396RYT5), C2846_15225 (A0A396S9Q0)
  UDP-alpha-D-glucose + 2 NAD(+) + H2O = UDP-alpha-D-glucuronate + 2 NADH + 3 H(+) [RHEA:23596]
